One subsystem of AGORA2 Treponema succinifaciens DSM 2489, a genome-scale metabolic model of Treponema succinifaciens DSM 2489, version 2.01: 4 reactions and 5 genes.

1. Oxaloacetate Decarboxylase, EC 1.1.1.38, 1.1.1.40, 4.1.1.-, 4.1.1.3
   H+ + Oxaloacetate -> CO2 + Pyruvate  (cytosol)
   Genes: oadA or (TRESU_RS02685 or TRESU_RS04465)

2. ATP:(R)-Glycerate 3-Phosphotransferase Ec:2.7.1.31
   ATP + D-glycerate -> 3-Phospho-D-glycerate + ADP + H+  (cytosol)
   Genes: TRESU_RS10865

3. Isocitrate:NADP+ Oxidoreductase (Decarboxylating) Ec:1.1.1.42
   Isocitrate + NADP+ <-> oxalatosuccinate(3-) + H+ + NADPH  (cytosol)
   Genes: TRESU_RS02010

4. Oxalosuccinate:NADP+ Oxidoreductase (Decarboxylating) Ec:1.1.1.42
   oxalatosuccinate(3-) + H+ -> 2-Oxoglutarate + CO2  (cytosol)
   Genes: TRESU_RS02010

Genes: oadA, TRESU_RS02685, TRESU_RS04465, TRESU_RS02010, TRESU_RS10865

Subsystem: Unassigned